Pathway: Pyrimidine metabolism - Anatilimnocola aggregata
KEGG pathway aagg00240
Organism: Anatilimnocola aggregata (Prokaryotes > Bacteria > Planctomycetota > Anatilimnocola)
The steps and any description are KEGG's general ones. This genome's genes are matched to them by orthology.
Class: Metabolism > Nucleotide metabolism

[Pyrimidine degradation, uracil => beta-alanine, thymine => 3-aminoisobutanoate (module M00046, complete in this genome)]
1. Uracil <=> 5,6-Dihydrouracil. 5,6-Dihydrouracil + NADP+ <=> Uracil + NADPH + H+ (R00978, EC 1.3.1.2). Catalysed by dihydropyrimidine dehydrogenase (NADP+): preA (ETAA8_48610).
2. 5,6-Dihydrouracil <=> 3-Ureidopropionate. 5,6-Dihydrouracil + H2O <=> 3-Ureidopropionate (R02269, EC 3.5.2.2). Catalysed by dihydropyrimidinase: ETAA8_48590.
3. 3-Ureidopropionate => beta-Alanine. 3-Ureidopropionate + H2O <=> beta-Alanine + CO2 + Ammonia (R00905, EC 3.5.1.6). Catalysed by beta-ureidopropionase / N-carbamoyl-L-amino-acid hydrolase: allC (ETAA8_48560).
4. New starting compound: Thymine <=> (R)-5,6-Dihydrothymine. (R)-5,6-Dihydrothymine + NADP+ <=> Thymine + NADPH + H+ (R01415, EC 1.3.1.2). Catalysed by dihydropyrimidine dehydrogenase (NADP+): preA.
5. (R)-5,6-Dihydrothymine <=> (R)-3-Ureidoisobutyrate. (R)-5,6-Dihydrothymine + H2O <=> (R)-3-Ureidoisobutyrate (R03055, EC 3.5.2.2). Catalysed by dihydropyrimidinase: ETAA8_48590.
6. (R)-3-Ureidoisobutyrate => (R)-3-Amino-2-methylpropanoate. (R)-3-Ureidoisobutyrate + H2O <=> (R)-3-Amino-2-methylpropanoate + CO2 + Ammonia (R04666, EC 3.5.1.6). Catalysed by beta-ureidopropionase / N-carbamoyl-L-amino-acid hydrolase: allC.

[Pyrimidine ribonucleotide biosynthesis, UMP => UDP/UTP,CDP/CTP (module M00052, complete in this genome)]
1. UMP <=> UDP. ATP + UMP <=> ADP + UDP (R00158, EC 2.7.4.22). Catalysed by uridylate kinase: pyrH (ETAA8_44770).
2. UDP <=> UTP. ATP + UDP <=> ADP + UTP (R00156, EC 2.7.4.6). Catalysed by nucleoside-diphosphate kinase: ndk (ETAA8_65700).
3. UTP => CTP. ATP + UTP + Ammonia <=> ADP + Orthophosphate + CTP (R00571, EC 6.3.4.2). Catalysed by CTP synthase: pyrG (ETAA8_66050). Alternatively: ATP + UTP + L-Glutamine + H2O <=> ADP + Orthophosphate + CTP + L-Glutamate (R00573, EC 6.3.4.2). Catalysed by CTP synthase: pyrG.
4. CTP <=> CDP. ATP + CDP <=> ADP + CTP (R00570, EC 2.7.4.6). Catalysed by nucleoside-diphosphate kinase: ndk.

[Deoxyribonucleotide biosynthesis, ADP/GDP/CDP/UDP => dATP/dGTP/dCTP/dUTP (module M00053, complete in this genome)]
1. ADP => dADP. dADP + Thioredoxin disulfide + H2O <=> Thioredoxin + ADP (R02017, EC 1.17.4.1). Catalysed by ribonucleoside-diphosphate reductase alpha chain: nrdJ (ETAA8_09930), nrdA (ETAA8_33020); ribonucleoside-diphosphate reductase beta chain: nrdB (ETAA8_33010).
2. dADP => dATP. ATP + dADP <=> ADP + dATP (R01137, EC 2.7.4.6). Catalysed by nucleoside-diphosphate kinase: ndk.
3. New starting compound: GDP => dGDP. dGDP + Thioredoxin disulfide + H2O <=> GDP + Thioredoxin (R02019, EC 1.17.4.1). Catalysed by ribonucleoside-diphosphate reductase alpha chain: nrdJ, nrdA; ribonucleoside-diphosphate reductase beta chain: nrdB.
4. dGDP => dGTP. ATP + dGDP <=> ADP + dGTP (R01857, EC 2.7.4.6). Catalysed by nucleoside-diphosphate kinase: ndk.
5. New starting compound: CDP => dCDP. dCDP + Thioredoxin disulfide + H2O <=> Thioredoxin + CDP (R02024, EC 1.17.4.1). Catalysed by ribonucleoside-diphosphate reductase alpha chain: nrdJ, nrdA; ribonucleoside-diphosphate reductase beta chain: nrdB.
6. dCDP <=> dCTP. ATP + dCDP <=> ADP + dCTP (R02326, EC 2.7.4.6). Catalysed by nucleoside-diphosphate kinase: ndk.
7. New starting compound: UDP => dUDP. dUDP + Thioredoxin disulfide + H2O <=> Thioredoxin + UDP (R02018, EC 1.17.4.1). Catalysed by ribonucleoside-diphosphate reductase alpha chain: nrdJ, nrdA; ribonucleoside-diphosphate reductase beta chain: nrdB.
8. dUDP <=> dUTP. ATP + dUDP <=> ADP + dUTP (R02331, EC 2.7.4.6). Catalysed by nucleoside-diphosphate kinase: ndk.

[De novo pyrimidine biosynthesis, glutamine (+ PRPP) => UMP (module M00051, partly present)]
1. L-Glutamine => Carbamoyl phosphate. 2 ATP + L-Glutamine + HCO3- + H2O <=> 2 ADP + Orthophosphate + L-Glutamate + Carbamoyl phosphate (R00575, EC 6.3.5.5). Catalysed by carbamoyl-phosphate synthase large subunit: carB (ETAA8_60070); carbamoyl-phosphate synthase small subunit: carA (ETAA8_33500).
2. Carbamoyl phosphate => N-Carbamoyl-L-aspartate. Carbamoyl phosphate + L-Aspartate <=> Orthophosphate + N-Carbamoyl-L-aspartate (R01397, EC 2.1.3.2). Catalysed by aspartate carbamoyltransferase catalytic subunit: pyrB (ETAA8_47360).
3. N-Carbamoyl-L-aspartate <=> (S)-Dihydroorotate. (S)-Dihydroorotate + H2O <=> N-Carbamoyl-L-aspartate (R01993, EC 3.5.2.3). Catalysed by dihydroorotase: pyrC_1 (ETAA8_15190), pyrC_2 (ETAA8_47370).
4. (S)-Dihydroorotate <=> Orotate. (S)-Dihydroorotate + NAD+ <=> Orotate + H+ + NADH (R01869, EC 1.3.1.14). Catalysed by dihydroorotate dehydrogenase electron transfer subunit: pyrK (ETAA8_24700); dihydroorotate dehydrogenase (NAD+) catalytic subunit: pyrDB (ETAA8_07260).
5. Orotate + 5-Phospho-alpha-D-ribose 1-diphosphate <=> Orotidine 5'-phosphate. Orotidine 5'-phosphate + Diphosphate <=> Orotate + 5-Phospho-alpha-D-ribose 1-diphosphate (R01870, EC 2.4.2.10). Catalysed by orotate phosphoribosyltransferase: pyrE (ETAA8_44640).
6. Orotidine 5'-phosphate => UMP. Orotidine 5'-phosphate <=> UMP + CO2 (R00965, EC 4.1.1.23). Catalysed by orotidine-5'-phosphate decarboxylase: ETAA8_11440.

[Pyrimidine deoxyribonucleotide biosynthesis, UDP => dTTP (module M00938, partly present)]
1. UDP => dUDP. Reaction R02018 (nrdJ, nrdA, nrdB), as in step 7 of module M00053.
2. dUDP <=> dUTP. Reaction R02331 (ndk), as in step 8 of module M00053.
3. dUTP => dUMP. Reaction R02100. No gene is listed for this step.
4. dUMP => dTMP. dUMP + 5,10-Methylenetetrahydrofolate <=> Dihydrofolate + dTMP (R02101, EC 2.1.1.45). Catalysed by thymidylate synthase: thyA (ETAA8_67610).
5. dTMP => dTDP. ATP + dTMP <=> ADP + dTDP (R02094, EC 2.7.4.9). Catalysed by dTMP kinase: tmk (ETAA8_31080).
6. dTDP <=> dTTP. ATP + dTDP <=> ADP + dTTP (R02093, EC 2.7.4.6). Catalysed by nucleoside-diphosphate kinase: ndk.

[Further reactions]
  Uracil => UMP. UMP + Diphosphate <=> Uracil + 5-Phospho-alpha-D-ribose 1-diphosphate (R00966, EC 2.4.2.9). Catalysed by uracil phosphoribosyltransferase: upp (ETAA8_59870).
  UMP => Uridine. UMP + H2O <=> Uridine + Orthophosphate (R00963, EC 3.1.3.5). Catalysed by 5'-nucleotidase: yutF (ETAA8_49420); 5'/3'-nucleotidase: surE (ETAA8_71010).
  dUMP => dUDP. ATP + dUMP <=> ADP + dUDP (R02098, EC 2.7.4.9). Catalysed by dTMP kinase: tmk.
  dUMP => Deoxyuridine. dUMP + H2O <=> Deoxyuridine + Orthophosphate (R02102, EC 3.1.3.5). Catalysed by 5'-nucleotidase: yutF; 5'/3'-nucleotidase: surE.
  Deoxyuridine <=> Uracil. Deoxyuridine + Orthophosphate <=> Uracil + 2-Deoxy-D-ribose 1-phosphate (R02484, EC 2.4.2.4). Catalysed by thymidine phosphorylase: pdp (ETAA8_10010).
  dTMP => Thymidine. dTMP + H2O <=> Thymidine + Orthophosphate (R01569, EC 3.1.3.5). Catalysed by 5'-nucleotidase: yutF; 5'/3'-nucleotidase: surE.
  Thymidine <=> Thymine + 2-Deoxy-D-ribose 1-phosphate. Thymidine + Orthophosphate <=> Thymine + 2-Deoxy-D-ribose 1-phosphate (R01570, EC 2.4.2.4). Catalysed by thymidine phosphorylase: pdp.
  dTTP => dTMP. dTTP + H2O <=> dTMP + Diphosphate (R11323, EC 3.6.1.-). Catalysed by nucleoside triphosphate pyrophosphatase: yhdE (ETAA8_67160).
  UTP => UMP. UTP + H2O <=> UMP + Diphosphate (R00662, EC 3.6.1.-). Catalysed by nucleoside triphosphate pyrophosphatase: yhdE.
  CTP => CMP. CTP + H2O <=> CMP + Diphosphate (R00515, EC 3.6.1.-). Catalysed by nucleoside triphosphate pyrophosphatase: yhdE.
  Cytosine => Uracil. Cytosine + H2O <=> Uracil + Ammonia (R00974, EC 3.5.4.1). Catalysed by cytosine/creatinine deaminase: tadA_2 (ETAA8_48550).
  CMP => Cytidine. CMP + H2O <=> Cytidine + Orthophosphate (R00511, EC 3.1.3.5). Catalysed by 5'-nucleotidase: yutF; 5'/3'-nucleotidase: surE.
  CMP <=> CDP. ATP + CMP <=> ADP + CDP (R00512, EC 2.7.4.25). Catalysed by CMP/dCMP kinase: cmk (ETAA8_37150).
  dCMP => Deoxycytidine. dCMP + H2O <=> Deoxycytidine + Orthophosphate (R01664, EC 3.1.3.5). Catalysed by 5'-nucleotidase: yutF; 5'/3'-nucleotidase: surE.
  dCMP <=> dCDP. ATP + dCMP <=> ADP + dCDP (R01665, EC 2.7.4.25). Catalysed by CMP/dCMP kinase: cmk.
  2'-Deoxy-5-hydroxymethylcytidine-5'-diphosphate => 2'-Deoxy-5-hydroxymethylcytidine-5'-triphosphate. 2'-Deoxy-5-hydroxymethylcytidine-5'-diphosphate + ATP <=> 2'-Deoxy-5-hydroxymethylcytidine-5'-triphosphate + ADP (R00139, EC 2.7.4.6). Catalysed by nucleoside-diphosphate kinase: ndk.
  Deoxycytidine => Deoxyuridine. Deoxycytidine + H2O <=> Deoxyuridine + Ammonia (R02485, EC 3.5.4.5). Catalysed by cytidine deaminase: cdd (ETAA8_18800).
  dCTP => dUTP. dCTP + H2O <=> dUTP + Ammonia (R02325, EC 3.5.4.13). Catalysed by dCTP deaminase: dcd (ETAA8_15160).
  Cytidine => Uridine. Cytidine + H2O <=> Uridine + Ammonia (R01878, EC 3.5.4.5). Catalysed by cytidine deaminase: cdd.
  P1,P4-Bis(5'-uridyl) tetraphosphate => UTP. P1,P4-Bis(5'-uridyl) tetraphosphate + H2O <=> UTP + UMP (R00969, EC 3.6.1.17). Catalysed by bis(5'-nucleosidyl)-tetraphosphatase: mutT4 (ETAA8_66730).
  5-Methylcytosine => Thymine. 5-Methylcytosine + H2O <=> Thymine + Ammonia (R01411, EC 3.5.4.1). Catalysed by cytosine/creatinine deaminase: tadA_2.
  2',3'-Cyclic UMP => 3'-UMP. 2',3'-Cyclic UMP + H2O <=> 3'-UMP (R03538, EC 3.1.4.16). Catalysed by 2',3'-cyclic-nucleotide 2'-phosphodiesterase: ETAA8_04750.
  3'-UMP => Uridine. 3'-UMP + H2O <=> Uridine + Orthophosphate (R01877, EC 3.1.3.6). Catalysed by 5'/3'-nucleotidase: surE.
  2',3'-Cyclic CMP => 3'-CMP. 2',3'-Cyclic CMP + H2O <=> 3'-CMP (R03929, EC 3.1.4.16). Catalysed by 2',3'-cyclic-nucleotide 2'-phosphodiesterase: ETAA8_04750.
  3'-CMP => Cytidine. 3'-CMP + H2O <=> Cytidine + Orthophosphate (R02370, EC 3.1.3.6). Catalysed by 5'/3'-nucleotidase: surE.

[Modules complete in this genome]
  Pyrimidine degradation, uracil => beta-alanine, thymine => 3-aminoisobutanoate (M00046)
  Pyrimidine ribonucleotide biosynthesis, UMP => UDP/UTP,CDP/CTP (M00052)
  Deoxyribonucleotide biosynthesis, ADP/GDP/CDP/UDP => dATP/dGTP/dCTP/dUTP (M00053)
